Pathway: Amino sugar and nucleotide sugar metabolism - Corynebacterium kroppenstedtii
KEGG pathway ckp00520
Organism: Corynebacterium kroppenstedtii (Prokaryotes > Bacteria > Actinomycetota > Corynebacterium)
Genes are placed on KEGG's reference pathway by orthology. The organism may not use every step.
Class: Metabolism > Glycan biosynthesis and metabolism

## UDP-MurNAc biosynthesis, Fru-6P => UDP-MurNAc (module M00995, complete in this genome)
Step 1: D-Fructose 6-phosphate => D-Glucosamine 6-phosphate. L-Glutamine + D-Fructose 6-phosphate <=> L-Glutamate + D-Glucosamine 6-phosphate (R00768, EC 2.6.1.16). Catalysed by glutamine---fructose-6-phosphate transaminase (isomerizing): ckrop_1743.
Step 2: D-Glucosamine 6-phosphate <=> alpha-D-Glucosamine 1-phosphate. alpha-D-Glucosamine 1-phosphate <=> D-Glucosamine 6-phosphate (R02060, EC 5.4.2.10). Catalysed by phosphoglucosamine mutase: pmmC (ckrop_1748).
Step 3: alpha-D-Glucosamine 1-phosphate => N-Acetyl-alpha-D-glucosamine 1-phosphate. Acetyl-CoA + alpha-D-Glucosamine 1-phosphate <=> CoA + N-Acetyl-alpha-D-glucosamine 1-phosphate (R05332, EC 2.3.1.157). Catalysed by bifunctional UDP-N-acetylglucosamine pyrophosphorylase / glucosamine-1-phosphate N-acetyltransferase: glmU (ckrop_0546).
Step 4: N-Acetyl-alpha-D-glucosamine 1-phosphate => UDP-N-acetyl-alpha-D-glucosamine. UTP + N-Acetyl-alpha-D-glucosamine 1-phosphate <=> Diphosphate + UDP-N-acetyl-alpha-D-glucosamine (R00416, EC 2.7.7.23). Catalysed by bifunctional UDP-N-acetylglucosamine pyrophosphorylase / glucosamine-1-phosphate N-acetyltransferase: glmU.
Step 5: UDP-N-acetyl-alpha-D-glucosamine => UDP-N-acetyl-3-(1-carboxyvinyl)-D-glucosamine. Phosphoenolpyruvate + UDP-N-acetyl-alpha-D-glucosamine <=> UDP-N-acetyl-3-(1-carboxyvinyl)-D-glucosamine + Orthophosphate (R00660, EC 2.5.1.7). Catalysed by UDP-N-acetylglucosamine 1-carboxyvinyltransferase: ckrop_0425.
Step 6: UDP-N-acetyl-3-(1-carboxyvinyl)-D-glucosamine => UDP-N-acetylmuramate. UDP-N-acetylmuramate + NAD+ <=> UDP-N-acetyl-3-(1-carboxyvinyl)-D-glucosamine + NADH + H+ (R03191, EC 1.3.1.98). Catalysed by UDP-N-acetylmuramate dehydrogenase: ckrop_1929. Alternatively: UDP-N-acetylmuramate + NADP+ <=> UDP-N-acetyl-3-(1-carboxyvinyl)-D-glucosamine + NADPH + H+ (R03192, EC 1.3.1.98). Catalysed by UDP-N-acetylmuramate dehydrogenase: ckrop_1929.

## UDP-Glc biosynthesis, Glc => UDP-Glc (module M00549, complete in this genome)
Step 1: alpha-D-Glucose => alpha-D-Glucose 6-phosphate. ATP + alpha-D-Glucose <=> ADP + alpha-D-Glucose 6-phosphate (R01786, EC 2.7.1.2). Catalysed by glucokinase: nanK (ckrop_1865), glk (ckrop_0719). Alternatively: Polyphosphate + alpha-D-Glucose <=> Polyphosphate + alpha-D-Glucose 6-phosphate (R02189, EC 2.7.1.63). Catalysed by polyphosphate glucokinase: ckrop_1060.
Step 2: alpha-D-Glucose 6-phosphate <=> D-Glucose 1-phosphate. D-Glucose 1-phosphate <=> alpha-D-Glucose 6-phosphate (R00959, EC 5.4.2.2). Catalysed by phosphoglucomutase: pgm (ckrop_1426).
Step 3: D-Glucose 1-phosphate <=> UDP-glucose. UTP + D-Glucose 1-phosphate <=> Diphosphate + UDP-glucose (R00289, EC 2.7.7.9). Catalysed by UTP--glucose-1-phosphate uridylyltransferase: galU (ckrop_0491).

## GDP-Man biosynthesis, Fru-6P => GDP-Man (module M01000, complete in this genome)
Step 1: D-Fructose 6-phosphate <=> D-Mannose 6-phosphate. D-Mannose 6-phosphate <=> D-Fructose 6-phosphate (R00772, EC 5.3.1.8). Catalysed by mannose-6-phosphate isomerase: manA (ckrop_1512).
Step 2: D-Mannose 6-phosphate <=> D-Mannose 1-phosphate (R01818, EC 5.4.2.8). Catalysed by phosphomannomutase: pmmA (ckrop_1514), pmmB (ckrop_1389).
Step 3: D-Mannose 1-phosphate <=> GDP-mannose. GTP + D-Mannose 1-phosphate <=> Diphosphate + GDP-mannose (R00885, EC 2.7.7.13). Catalysed by mannose-1-phosphate guanylyltransferase: ckrop_1518.

## UDP-Gal biosynthesis, Gal => UDP-Gal (module M00554, complete in this genome)
Step 1: alpha-D-Galactose => alpha-D-Galactose 1-phosphate. ATP + alpha-D-Galactose <=> ADP + alpha-D-Galactose 1-phosphate (R01092, EC 2.7.1.6). Catalysed by galactokinase: galK (ckrop_0225).
Step 2: alpha-D-Galactose 1-phosphate <=> UDP-alpha-D-galactose. UDP-glucose + alpha-D-Galactose 1-phosphate <=> D-Glucose 1-phosphate + UDP-alpha-D-galactose (R00955, EC 2.7.7.12). Catalysed by UDPglucose--hexose-1-phosphate uridylyltransferase: galT (ckrop_0224).

## UDP-Galf biosynthesis, UDP-Glc => UDP-Galf (module M01004, complete in this genome)
Step 1: UDP-glucose <=> UDP-alpha-D-galactose (R00291, EC 5.1.3.2). Catalysed by UDP-glucose 4-epimerase: galE (ckrop_1074).
Step 2: UDP-alpha-D-galactose <=> UDP-alpha-D-galactofuranose (R00505, EC 5.4.99.9). Catalysed by UDP-galactopyranose mutase: ckrop_0226.

## Further reactions
- UDP-glucose => UDP-glucuronate. UDP-glucose + H2O + 2 NAD+ <=> UDP-glucuronate + 2 NADH + 2 H+ (R00286, EC 1.1.1.22). Catalysed by UDPglucose 6-dehydrogenase: ckrop_0269.
- D-Glucosamine 6-phosphate => D-Fructose 6-phosphate. D-Glucosamine 6-phosphate + H2O <=> D-Fructose 6-phosphate + Ammonia (R00765, EC 3.5.99.6). Catalysed by glucosamine-6-phosphate deaminase: nagB (ckrop_1869).
- N-Acetyl-D-mannosamine 6-phosphate <=> N-Acetyl-D-glucosamine 6-phosphate. N-Acetyl-D-glucosamine 6-phosphate <=> N-Acetyl-D-mannosamine 6-phosphate (R02087, EC 5.1.3.9). Catalysed by N-acylglucosamine-6-phosphate 2-epimerase: nanE (ckrop_1864).
- N-Acetyl-D-glucosamine 6-phosphate => D-Glucosamine 6-phosphate. N-Acetyl-D-glucosamine 6-phosphate + H2O <=> D-Glucosamine 6-phosphate + Acetate (R02059, EC 3.5.1.25). Catalysed by N-acetylglucosamine-6-phosphate deacetylase: nagA (ckrop_1866).
- N-Acetyl-D-glucosamine => N-Acetyl-D-glucosamine 6-phosphate. Protein N(pi)-phospho-L-histidine + N-Acetyl-D-glucosamine <=> Protein histidine + N-Acetyl-D-glucosamine 6-phosphate (R05199, EC 2.7.1.193). Catalysed by N-acetylglucosamine PTS system EIICBA or EIICB component: nagE (ckrop_0231).
- alpha-D-Glucose 6-phosphate <=> beta-D-Fructose 6-phosphate (R02740, EC 5.3.1.9). Catalysed by glucose-6-phosphate isomerase: pgi (ckrop_0469).
- alpha-D-Glucose 6-phosphate <=> D-Fructose 6-phosphate (R13199, EC 5.3.1.9). Catalysed by glucose-6-phosphate isomerase: pgi.
- D-Glucose 1-phosphate <=> ADP-glucose. ATP + D-Glucose 1-phosphate <=> Diphosphate + ADP-glucose (R00948, EC 2.7.7.27). Catalysed by glucose-1-phosphate adenylyltransferase: ckrop_0641.
- UDP-L-arabinose <=> UDP-L-arabinofuranose (R09009, EC 5.4.99.9). Catalysed by UDP-galactopyranose mutase: ckrop_0226.

## Modules complete in this genome
- UDP-Glc biosynthesis, Glc => UDP-Glc (M00549)
- UDP-Gal biosynthesis, Gal => UDP-Gal (M00554)
- UDP-GlcNAc biosynthesis, prokaryotes, Fru-6P => UDP-GlcNAc (M00909)
- UDP-MurNAc biosynthesis, Fru-6P => UDP-MurNAc (M00995)
- UDP-Galf biosynthesis, UDP-Glc => UDP-Galf (M01004)
- GDP-Man biosynthesis, Fru-6P => GDP-Man (M01000)
